One subsystem of 2666100.4 (emmamglass/ProbioticsAndWomensHealth), a genome-scale metabolic model of Neisseria brasiliensis: 4 reactions and 6 genes.
The model file names no subsystems; reactions are grouped by the subsystem or pathway that their identifiers have in BiGG, VMH, KEGG or MetaCyc, so a group may be only a fragment of its pathway.
Gene identifiers with a prefix, such as mmq:MmarC5_1528, appear to be sequence matches in KEGG and can belong to other species.

1. Reduced Ferredoxin:Acetylene Oxidoreductase (Atp-Hydrolysing), EC 1.18.6.1
   Ethyne + H2O + ATP + H+ + Reducedferredoxin <-> Ethylene + ADP + Phosphate + Oxidizedferredoxin  (cytosol)
   Genes: mmq:MmarC5_1528 or fpla:A4U99_06700

2. Chloroacetaldehyde:NAD+ oxidoreductase, EC 1.2.1.-, 1.2.1.3
   2-Chloroethanal + H2O + NAD <-> Chloroacetic acid + NADH + 2 H+  (cytosol)
   Genes: nbl:GJV52_00495

3. cis-3-Chloro-2-propene-1-ol:NAD+ oxidoreductase, EC 1.1.1.1
   cis-3-Chloro-2-propene-1-ol + NAD <-> NADH + H+ + cis-3-Chloroallyl aldehyde  (cytosol)
   Genes: nbl:GJV52_00490 or std:SPPN_10495 or naq:D0T90_00265

4. rxn06890, EC 1.2.1.3
   cis-3-Chloroallyl aldehyde + H2O -> cis-3-Chloroacrylic acid + 3 H+  (cytosol)
   Genes: nbl:GJV52_00495

Genes: mmq:MmarC5_1528, fpla:A4U99_06700, nbl:GJV52_00495, nbl:GJV52_00490, std:SPPN_10495, naq:D0T90_00265

Subsystem: Chloroalkane and chloroalkene degradation